Vesicle trafficking > post-Golgi trafficking > clathrin coated vesicle (CCV) machinery > clathrin triskelion structure
Carica papaya, MapMan bin assignment (PLAZA 5.0)

Identifier: 22.3.1.1
Parent bin: Vesicle trafficking > post-Golgi trafficking > clathrin coated vesicle (CCV) machinery
Child terms with annotated genes: Vesicle trafficking > post-Golgi trafficking > clathrin coated vesicle (CCV) machinery > clathrin triskelion structure > heavy chain (1); Vesicle trafficking > post-Golgi trafficking > clathrin coated vesicle (CCV) machinery > clathrin triskelion structure > light chain (3)

Vesicle trafficking > post-Golgi trafficking > clathrin coated vesicle (CCV) machinery > clathrin triskelion structure > heavy chain (1):
Cpa.g.sc19.158

Vesicle trafficking > post-Golgi trafficking > clathrin coated vesicle (CCV) machinery > clathrin triskelion structure > light chain (3):
Cpa.g.sc19.191, Cpa.g.sc27.70, Cpa.g.sc34.141
